Pyrimidine biosynthesis in Chitinimonas arctica R3-44

Genome GCF_007431345.1 (Betaproteobacteria); 10 of 10 orthologous groups present.

- PyrB, Asparta (COG0540; Hte carbamoyltransferase, catalytic subunit): FNU76_RS11270 (WP_144278287.1, 317 aa)
- PyrC, Dihydroorotase (COG0418; EC 3.5.2.3): FNU76_RS10445 (WP_144278142.1, 345 aa)
  (S)-dihydroorotate + H2O = N-carbamoyl-L-aspartate + H(+)
- AllB, Dihydroorotase (COG0044; EC 3.5.2.3): FNU76_RS11275 (WP_223879313.1, 434 aa)
  (S)-dihydroorotate + H2O = N-carbamoyl-L-aspartate + H(+)
- PyrD, Dihydroorotate dehydrogenase (COG0167; EC 1.3.5.2): FNU76_RS13425 (WP_144278678.1, 341 aa)
  (S)-dihydroorotate + a quinone = orotate + a quinol
- PyrE, Orotate phosphoribosyltransferase (COG0461; EC 2.4.2.10): FNU76_RS13125 (WP_144278620.1, 213 aa)
  orotidine 5'-phosphate + diphosphate = orotate + 5-phospho-alpha-D-ribose 1-diphosphate
- PyrF, Orotidine-5'-phosphate decarboxylase (COG0284; EC 4.1.1.23): FNU76_RS18425 (WP_144279549.1, 233 aa)
  orotidine 5'-phosphate + H(+) = UMP + CO2
- Adk, Adenylate kinase (COG0563; EC 2.7.4.3): FNU76_RS07570 (WP_144277628.1, 218 aa)
  AMP + ATP = 2 ADP
- PyrH, Uridylate kinase (COG0528; EC 2.7.4.22): FNU76_RS02085 (WP_143856161.1, 239 aa)
  UMP + ATP = UDP + ADP
- Ndk, Nucleoside diphosphate kinase (COG0105; EC 2.7.4.6): FNU76_RS18585 (WP_144279578.1, 140 aa)
  (1) a ribonucleoside 5'-diphosphate + ATP = a ribonucleoside 5'-triphosphate + ADP. (2) a 2'-deoxyribonucleoside 5'-diphosphate + ATP = a 2'-deoxyribonucleoside 5'-triphosphate + ADP
- PyrG, CTP synthase (UTP-ammonia lyase) (COG0504; EC 6.3.4.2): FNU76_RS01340 (WP_143856030.1, 550 aa), FNU76_RS04005 (WP_143856507.1, 235 aa)
  UTP + L-glutamine + ATP + H2O = CTP + L-glutamate + ADP + phosphate + 2 H(+)
